AMP biosynthesis via salvage pathway in Shewanella maritima

Class: Purine metabolism. Proteins placed by automatic annotation (unreviewed entries).

Sub-pathway: AMP from ADP
Step 1 of 1: adenylate kinase (EC 2.7.4.3). Genes: adk (EXU30_17715, A0A411PLC9)
  AMP + ATP = 2 ADP [RHEA:12973]

Sub-pathway: AMP from adenine
Step 1 of 1: adenine phosphoribosyltransferase (EC 2.4.2.7). Genes: apt (EXU30_18355, A0A411PN55)
  AMP + diphosphate = 5-phospho-alpha-D-ribose 1-diphosphate + adenine [RHEA:16609]
